A KEGG organism pathway
Organism: Planococcus halocryophilus (Prokaryotes > Bacteria > Bacilli > Planococcus)
Derived from the reference map by orthology, which does not show that the pathway is active here.

[Reaction sequence 1]
Step 1: L-Glutamyl-tRNA(Glu) => (S)-4-Amino-5-oxopentanoate. L-Glutamyl-tRNA(Glu) + NADPH + H+ <=> (S)-4-Amino-5-oxopentanoate + tRNA(Glu) + NADP+ (R04109, EC 1.2.1.70). Catalysed by glutamyl-tRNA reductase: BBI08_02580.
Step 2: (S)-4-Amino-5-oxopentanoate => 5-Aminolevulinate. 5-Aminolevulinate <=> (S)-4-Amino-5-oxopentanoate (R02272, EC 5.4.3.8). Catalysed by glutamate-1-semialdehyde 2,1-aminomutase: BBI08_00420, BBI08_02605.
Step 3: 5-Aminolevulinate => Porphobilinogen. 2 5-Aminolevulinate <=> Porphobilinogen + 2 H2O (R00036, EC 4.2.1.24). Catalysed by porphobilinogen synthase: BBI08_02600.
Step 4: Porphobilinogen => Hydroxymethylbilane. 4 Porphobilinogen + H2O <=> Hydroxymethylbilane + 4 Ammonia (R00084, EC 2.5.1.61). Catalysed by hydroxymethylbilane synthase: BBI08_02590.
Step 5: Hydroxymethylbilane => Uroporphyrinogen III. Hydroxymethylbilane <=> Uroporphyrinogen III + H2O (R03165, EC 4.2.1.75). Catalysed by uroporphyrinogen-III synthase: BBI08_02595.
Step 6: Uroporphyrinogen III => Coproporphyrinogen III. Uroporphyrinogen III <=> Coproporphyrinogen III + 4 CO2 (R03197, EC 4.1.1.37). Catalysed by uroporphyrinogen decarboxylase: BBI08_00840.
Step 7: Coproporphyrinogen III => Coproporphyrin III. Coproporphyrinogen III + 3 Oxygen <=> Coproporphyrin III + 3 Hydrogen peroxide (R04178, EC 1.3.3.15). Catalysed by protoporphyrinogen/coproporphyrinogen III oxidase: BBI08_14095.
Step 8: Coproporphyrin III => Fe-coproporphyrin III. Fe-coproporphyrin III + 2 H+ <=> Coproporphyrin III + Fe2+ (R11329, EC 4.99.1.9). Catalysed by protoporphyrin/coproporphyrin ferrochelatase: BBI08_00845.
Step 9: Fe-coproporphyrin III => Heme. Fe-coproporphyrin III + 2 Hydrogen peroxide <=> Heme + 2 CO2 + 4 H2O (R11522, EC 1.3.98.5). Catalysed by hydrogen peroxide-dependent heme synthase: BBI08_09510.

[Reaction sequence 2 (genes listed for only part of it)]
Step 1: L-Glutamate => L-Glutamyl-tRNA(Glu). Reaction R05578. No gene is listed for this step.
Step 2: L-Glutamyl-tRNA(Glu) => (S)-4-Amino-5-oxopentanoate. Reaction R04109 (BBI08_02580), as in step 1 of reaction sequence 1.
Step 3: (S)-4-Amino-5-oxopentanoate => 5-Aminolevulinate. Reaction R02272 (BBI08_00420, BBI08_02605), as in step 2 of reaction sequence 1.
Step 4: 5-Aminolevulinate => Porphobilinogen. Reaction R00036 (BBI08_02600), as in step 3 of reaction sequence 1.
Step 5: Porphobilinogen => Hydroxymethylbilane. Reaction R00084 (BBI08_02590), as in step 4 of reaction sequence 1.
Step 6: Hydroxymethylbilane => Uroporphyrinogen III. Reaction R03165 (BBI08_02595), as in step 5 of reaction sequence 1.
Step 7: Uroporphyrinogen III => Coproporphyrinogen III. Reaction R03197 (BBI08_00840), as in step 6 of reaction sequence 1.
Step 8: Coproporphyrinogen III => Protoporphyrinogen IX. Coproporphyrinogen III + 2 S-Adenosyl-L-methionine <=> Protoporphyrinogen IX + 2 CO2 + 2 L-Methionine + 2 5'-Deoxyadenosine (R06895, EC 1.3.98.3). Catalysed by oxygen-independent coproporphyrinogen III oxidase: BBI08_03035.
Step 9: Protoporphyrinogen IX => Protoporphyrin. Protoporphyrinogen IX + 3 Oxygen <=> Protoporphyrin + 3 Hydrogen peroxide (R03222, EC 1.3.3.4). Catalysed by protoporphyrinogen/coproporphyrinogen III oxidase: BBI08_14095.
Step 10: Protoporphyrin => Heme. Protoporphyrin + Fe2+ <=> Heme + 2 H+ (R00310, EC 4.98.1.1). Catalysed by protoporphyrin/coproporphyrin ferrochelatase: BBI08_00845.

[Reaction sequence 3 (genes listed for only part of it)]
Step 1: Cob(II)yrinate a,c diamide => Adenosyl cobyrinate a,c diamide. 2 ATP + 2 Cob(II)yrinate a,c diamide + [Reduced NADPH---hemoprotein reductase] <=> 2 Triphosphate + 2 Adenosyl cobyrinate a,c diamide + [Oxidized NADPH---hemoprotein reductase] (R12184, EC 2.5.1.17). Catalysed by cob(I)alamin adenosyltransferase: BBI08_00435, BBI08_04420, BBI08_09400.
Step 2: Adenosyl cobyrinate a,c diamide => Adenosyl cobyrinate hexaamide. Adenosyl cobyrinate a,c diamide + 4 L-Glutamine + 4 ATP + 4 H2O <=> Adenosyl cobyrinate hexaamide + 4 L-Glutamate + 4 Orthophosphate + 4 ADP (R05225, EC 6.3.5.10). Catalysed by adenosylcobyric acid synthase: BBI08_09420.
Step 3: Adenosyl cobyrinate hexaamide => Adenosyl cobinamide. ATP + Adenosyl cobyrinate hexaamide + (R)-1-Aminopropan-2-ol <=> ADP + Orthophosphate + Adenosyl cobinamide (R07302, EC 6.3.1.10). Catalysed by adenosylcobinamide-phosphate synthase: BBI08_09435.
Step 4: Adenosyl cobinamide => Adenosyl cobinamide phosphate. Adenosyl cobinamide + ATP <=> Adenosyl cobinamide phosphate + ADP (R05221, EC 2.7.1.156). Catalysed by adenosylcobinamide kinase / adenosylcobinamide-phosphate guanylyltransferase: BBI08_09405, BBI08_09425. Alternatively: Adenosyl cobinamide + GTP <=> Adenosyl cobinamide phosphate + GDP (R06558, EC 2.7.1.156). Catalysed by adenosylcobinamide kinase / adenosylcobinamide-phosphate guanylyltransferase: BBI08_09405, BBI08_09425.
- Alternative to steps 3-4: Adenosyl cobyrinate hexaamide => Adenosyl cobinamide phosphate. Adenosyl cobyrinate hexaamide + D-1-Aminopropan-2-ol O-phosphate + ATP <=> Adenosyl cobinamide phosphate + ADP + Orthophosphate (R06529, EC 6.3.1.10). Catalysed by adenosylcobinamide-phosphate synthase: BBI08_09435.
Step 5: Adenosyl cobinamide phosphate => Adenosine-GDP-cobinamide. Adenosyl cobinamide phosphate + GTP <=> Adenosine-GDP-cobinamide + Diphosphate (R05222, EC 2.7.7.62). Catalysed by adenosylcobinamide kinase / adenosylcobinamide-phosphate guanylyltransferase: BBI08_09405, BBI08_09425.
Step 6: New starting compound: Dimethylbenzimidazole => N1-(5-Phospho-alpha-D-ribosyl)-5,6-dimethylbenzimidazole. Reaction R04148. No gene is listed for this step.
Step 7: N1-(5-Phospho-alpha-D-ribosyl)-5,6-dimethylbenzimidazole => alpha-Ribazole. N1-(5-Phospho-alpha-D-ribosyl)-5,6-dimethylbenzimidazole + H2O <=> alpha-Ribazole + Orthophosphate (R04594, EC 3.1.3.73). Catalysed by alpha-ribazole phosphatase: BBI08_09410.
Step 8: Adenosine-GDP-cobinamide + alpha-Ribazole => Cobamide coenzyme. Cobamide coenzyme + GMP <=> Adenosine-GDP-cobinamide + alpha-Ribazole (R05223, EC 2.7.8.26). Catalysed by adenosylcobinamide-GDP ribazoletransferase: BBI08_09415.

[Further reactions]
- Cob(I)yrinate a,c diamide => Adenosyl cobyrinate a,c diamide. Cob(I)yrinate a,c diamide + ATP <=> Adenosyl cobyrinate a,c diamide + Triphosphate (R05220, EC 2.5.1.17). Catalysed by cob(I)alamin adenosyltransferase: BBI08_00435, BBI08_04420, BBI08_09400.
- Uroporphyrinogen I => Coproporphyrinogen I. Uroporphyrinogen I <=> Coproporphyrinogen I + 4 CO2 (R04972, EC 4.1.1.37). Catalysed by uroporphyrinogen decarboxylase: BBI08_00840.
- Heme => Heme O. Heme + H2O + trans,trans-Farnesyl diphosphate <=> Heme O + Diphosphate (R07411, EC 2.5.1.141). Catalysed by heme o synthase: BBI08_07275.
- Heme O => Heme A. Heme O + H2O + 2 Acceptor <=> Heme A + 2 Reduced acceptor (R07412, EC 1.17.99.9). Catalysed by heme a synthase: BBI08_07280.
- Heme => 5-Oxo-delta-bilirubin + Fe2+. Heme + 5 Reduced acceptor + 4 Oxygen <=> 5-Oxo-delta-bilirubin + Fe2+ + Formaldehyde + 5 Acceptor + 4 H2O (R10468, EC 1.14.99.48). Catalysed by heme oxygenase (staphylobilin-producing): BBI08_11820.
- Cob(I)alamin => Cobamide coenzyme. ATP + Cob(I)alamin <=> Triphosphate + Cobamide coenzyme (R01492, EC 2.5.1.17). Catalysed by cob(I)alamin adenosyltransferase: BBI08_00435, BBI08_04420, BBI08_09400.
- L-Threonine O-3-phosphate => D-1-Aminopropan-2-ol O-phosphate. L-Threonine O-3-phosphate <=> D-1-Aminopropan-2-ol O-phosphate + CO2 (R06530, EC 4.1.1.81). Catalysed by threonine-phosphate decarboxylase: BBI08_09430.
- Cobinamide => Adenosyl cobinamide. ATP + Cobinamide <=> Triphosphate + Adenosyl cobinamide (R07268, EC 2.5.1.17). Catalysed by cob(I)alamin adenosyltransferase: BBI08_00435, BBI08_04420, BBI08_09400.

This pathway is Porphyrin metabolism - Planococcus halocryophilus.
KEGG pathway phc00860
Class: Metabolism > Metabolism of cofactors and vitamins

[Modules complete in this genome]
- Heme biosynthesis, bacteria, glutamyl-tRNA => coproporphyrin III => heme (M00926)
